# Escherichia coli Ecol_224

Carbohydrate-active enzymes of this genome, by CAZy family (locus or protein name [GenBank protein]).
Taxonomy ID: 562
Lineage: cellular organisms; Bacteria; Pseudomonadati; Pseudomonadota; Gammaproteobacteria; Enterobacterales; Enterobacteriaceae; Escherichia
Glycoside Hydrolases (GH) in 55 proteins; GlycosylTransferases (GT) in 43 proteins; Carbohydrate Esterases (CE) in 6 proteins; Carbohydrate-Binding Modules (CBM) in 8 proteins

GH1 (4): BE957_09210 [AQV22786.1]; BE957_15990 [AQV20562.1]; BE957_03520 [AQV18291.1]; BE957_08075 [AQV19131.1]
GH2 (3): BE957_06990 [AQV18933.1]; BE957_23015 (LacZ) [AQV21812.1]; BE957_15495 [AQV20474.1]
GH3 (2): BE957_18715 [AQV21029.1]; BE957_12425 [AQV19926.1]
GH4 (4): BE957_26980 [AQV22515.1]; BE957_03745 (fragment) [AQV18334.1]; BE957_14725 [AQV20332.1]; BE957_03740 (fragment) [AQV18333.1]
GH8 (1): BE957_04670 [AQV18503.1]
GH13 (4): BE957_04390 [AQV18455.1]; BE957_17170 [AQV20769.1]; BE957_13695 [AQV20144.1]; BE957_26175 [AQV22369.1]
GH23 (5): BE957_07650 [AQV19055.1]; BE957_09895 [AQV19459.1]; BE957_18045 (EmtA) [AQV20912.1]; BE957_11205 [AQV19699.1]; BE957_25265 [AQV22214.1]
GH23+CBM50+CBM50 (1): BE957_24105 [AQV22005.1]
GH24 (4): BE957_25510 [AQV22259.1]; BE957_15855 [AQV20539.1]; BE957_18450 [AQV20986.1]; BE957_20325 [AQV21326.1]
GH25 (1): BE957_12655 [AQV19970.1]
GH31 (1): BE957_03925 [AQV18366.1]
GH32 (2): BE957_01415 [AQV17925.1]; BE957_10915 [AQV19647.1]
GH36 (1): BE957_01405 [AQV17923.1]
GH37 (2): BE957_04745 (TreF) [AQV18517.1]; BE957_18025 (TreA) [AQV20908.1]
GH38 (1): BE957_21100 [AQV21464.1]
GH63 (1): BE957_06970 [AQV18929.1]
GH65 (1): BE957_17135 [AQV20762.1]
GH73 (2): BE957_18845 [AQV21055.1]; BE957_04395 [AQV18456.1]
GH77 (1): BE957_05305 [AQV18621.1]
GH102 (1): BE957_08685 [AQV19238.1]
GH103 (1): BE957_09285 [AQV19354.1]
GH104 (2): BE957_11105 [AQV19680.1]; BE957_02360 [AQV18086.1]
GH186 (2): BE957_19020 (MdoG) [AQV22873.1]; BE957_16615 (MdoD) [AQV20669.1]
GHnc (4): BE957_00575 [AQV17770.1]; BE957_01045 [AQV17857.1]; BE957_01490 [AQV18065.1]; BE957_18765 [AQV21039.1]
GT2 (9): BE957_19015 [AQV21087.1]; BE957_13040 [AQV20041.1]; BE957_22920 [AQV21796.1]; BE957_12875 [AQV20010.1]; BE957_04130 [AQV18405.1]; BE957_12895 [AQV20014.1]; BE957_19155 [AQV21112.1]; BE957_11775 [AQV19804.1]; BE957_04660 (BcsA) [AQV18501.1]
GT2+GT25 (1): BE957_23855 [AQV21963.1]
GT4 (4): BE957_12950 [AQV20025.1]; BE957_04060 [AQV18391.1]; BE957_04085 [AQV18396.1]; BE957_12920 [AQV20019.1]
GT5 (1): BE957_05230 [AQV18606.1]
GT8 (2): BE957_04080 [AQV18395.1]; BE957_04070 [AQV18393.1]
GT9 (4): BE957_04055 [AQV18390.1]; BE957_04095 [AQV18398.1]; BE957_14900 [AQV20365.1]; BE957_04100 [AQV18399.1]
GT14 (1): BE957_13035 [AQV20040.1]
GT19 (1): BE957_24265 [AQV22028.1]
GT20 (1): BE957_13860 [AQV20173.1]
GT26 (1): BE957_03135 [AQV18223.1]
GT28 (1): BE957_24750 [AQV22121.1]
GT30 (1): BE957_04050 [AQV18389.1]
GT35 (2): BE957_05300 [AQV18620.1]; BE957_05235 [AQV18607.1]
GT51 (4): BE957_06290 [AQV18802.1]; BE957_24435 [AQV22061.1]; BE957_10100 [AQV19499.1]; BE957_05425 [AQV18642.1]
GT52 (1): BE957_13025 [AQV20038.1]
GT56 (1): BE957_03145 [AQV18225.1]
GT83 (1): BE957_11760 [AQV19801.1]
GT119 (2): BE957_21595 [AQV21552.1]; BE957_24755 [AQV22122.1]
GT120 (1): BE957_03140 [AQV18224.1]
GT121 (1): BE957_04090 [AQV18397.1]
GT123 (1): BE957_13030 [AQV20039.1]
GTnc (1): BE957_12885 [AQV20012.1]
CE4+GH153 (1): BE957_19150 (PgaB) [AQV21111.1]
CE8 (1): BE957_20875 [AQV21428.1]
CE9 (2): BE957_06675 [AQV18873.1]; BE957_21390 [AQV21518.1]
CE11 (1): BE957_24720 [AQV22115.1]
CEnc (1): BE957_25955 [AQV22334.1]
CBM34+GH13 (1): BE957_22715 [AQV21758.1]
CBM48+GH13 (2): BE957_05220 [AQV18604.1]; BE957_05215 [AQV18603.1]
CBM50 (4): BE957_09055 (NlpD) [AQV19310.1]; BE957_08265 [AQV19168.1]; BE957_14070 [AQV20211.1]; BE957_09465 [AQV19385.1]